A KEGG organism pathway
Organism: Kribbella qitaiheensis (Prokaryotes > Bacteria > Actinomycetota > Kribbella)
The steps and any description are KEGG's general ones. This genome's genes are matched to them by orthology.

## Reaction sequence 1 (genes listed for only part of it)
(1) GTP => 2,5-Diamino-6-(5-phospho-D-ribosylamino)pyrimidin-4(3H)-one. GTP + 4 H2O <=> Formate + 2,5-Diamino-6-(5-phospho-D-ribosylamino)pyrimidin-4(3H)-one + 2 Orthophosphate (R00425, EC 3.5.4.25). Catalysed by 3,4-dihydroxy 2-butanone 4-phosphate synthase / GTP cyclohydrolase II: F1D05_08515.
(2) 2,5-Diamino-6-(5-phospho-D-ribosylamino)pyrimidin-4(3H)-one => 5-Amino-6-(5'-phosphoribosylamino)uracil. 2,5-Diamino-6-(5-phospho-D-ribosylamino)pyrimidin-4(3H)-one + H2O <=> 5-Amino-6-(5'-phosphoribosylamino)uracil + Ammonia (R03459, EC 3.5.4.26). Catalysed by diaminohydroxyphosphoribosylaminopyrimidine deaminase / 5-amino-6-(5-phosphoribosylamino)uracil reductase: ribD (F1D05_08530).
(3) 5-Amino-6-(5'-phosphoribosylamino)uracil => 5-Amino-6-(5'-phospho-D-ribitylamino)uracil. 5-Amino-6-(5'-phospho-D-ribitylamino)uracil + NADP+ <=> 5-Amino-6-(5'-phosphoribosylamino)uracil + NADPH + H+ (R03458, EC 1.1.1.193). Catalysed by diaminohydroxyphosphoribosylaminopyrimidine deaminase / 5-amino-6-(5-phosphoribosylamino)uracil reductase: ribD.
(4) 5-Amino-6-(5'-phospho-D-ribitylamino)uracil => 5-Amino-6-(1-D-ribitylamino)uracil. 5-Amino-6-(5'-phospho-D-ribitylamino)uracil + H2O <=> 5-Amino-6-(1-D-ribitylamino)uracil + Orthophosphate (R07280, EC 3.1.3.104). Catalysed by FMN hydrolase / 5-amino-6-(5-phospho-D-ribitylamino)uracil phosphatase: F1D05_09800.
(5) New starting compound: D-Ribulose 5-phosphate => L-3,4-Dihydroxybutan-2-one 4-phosphate. D-Ribulose 5-phosphate <=> L-3,4-Dihydroxybutan-2-one 4-phosphate + Formate (R07281, EC 4.1.99.12). Catalysed by 3,4-dihydroxy 2-butanone 4-phosphate synthase / GTP cyclohydrolase II: F1D05_08515.
(6) 5-Amino-6-(1-D-ribitylamino)uracil + L-3,4-Dihydroxybutan-2-one 4-phosphate => 6,7-Dimethyl-8-(D-ribityl)lumazine. 5-Amino-6-(1-D-ribitylamino)uracil + L-3,4-Dihydroxybutan-2-one 4-phosphate <=> 6,7-Dimethyl-8-(D-ribityl)lumazine + 2 H2O + Orthophosphate (R04457, EC 2.5.1.78). Catalysed by 6,7-dimethyl-8-ribityllumazine synthase: F1D05_08510.
(7) 6,7-Dimethyl-8-(D-ribityl)lumazine => Riboflavin. 2 6,7-Dimethyl-8-(D-ribityl)lumazine <=> Riboflavin + 5-Amino-6-(1-D-ribitylamino)uracil (R00066, EC 2.5.1.9). Catalysed by riboflavin synthase: F1D05_08525.
(8) Riboflavin => FMN. Reaction R00549. No gene is listed for this step.
(9) FMN => FAD. Reaction R00161. No gene is listed for this step.

## Further reactions
2,5-Diamino-6-(5-phospho-D-ribosylamino)pyrimidin-4(3H)-one => 2,5-Diamino-6-(5-phospho-D-ribitylamino)pyrimidin-4(3H)-one. 2,5-Diamino-6-(5-phospho-D-ribosylamino)pyrimidin-4(3H)-one + NADH + H+ <=> 2,5-Diamino-6-(5-phospho-D-ribitylamino)pyrimidin-4(3H)-one + NAD+ (R09375, EC 1.1.1.302). Catalysed by 2,5-diamino-6-(ribosylamino)-4(3H)-pyrimidinone 5'-phosphate reductase: F1D05_32455.
2,5-Diamino-6-(5-phospho-D-ribosylamino)pyrimidin-4(3H)-one => 2,5-Diamino-6-(5-phospho-D-ribitylamino)pyrimidin-4(3H)-one. 2,5-Diamino-6-(5-phospho-D-ribosylamino)pyrimidin-4(3H)-one + NADPH + H+ <=> 2,5-Diamino-6-(5-phospho-D-ribitylamino)pyrimidin-4(3H)-one + NADP+ (R09376, EC 1.1.1.302). Catalysed by 2,5-diamino-6-(ribosylamino)-4(3H)-pyrimidinone 5'-phosphate reductase: F1D05_32455.
FMN => Riboflavin. FMN + H2O <=> Riboflavin + Orthophosphate (R00548, EC 3.1.3.102). Catalysed by FMN hydrolase / 5-amino-6-(5-phospho-D-ribitylamino)uracil phosphatase: F1D05_09800.
FMN => Reduced FMN. Reduced FMN + NADP+ <=> FMN + NADPH + H+ (R05706, EC 1.5.1.38). Catalysed by FMN reductase: F1D05_09225, F1D05_22115.
Dimethylallyl diphosphate => Dimethylallyl phosphate. Dimethylallyl diphosphate + H2O <=> Dimethylallyl phosphate + Orthophosphate (R12896, EC 3.6.1.-). Catalysed by ADP-ribose diphosphatase: F1D05_03120.

This pathway is Riboflavin metabolism - Kribbella qitaiheensis.
KEGG pathway kqi00740
Class: Metabolism > Metabolism of cofactors and vitamins
